Organism: Salicibibacter kimchii NKC1-1, genome GCF_003336365.1 (Bacilli); 14 of 16 orthologous groups of one pathway present.

- GltA, Citrate synthase (COG0372; EC 2.3.3.16): DT065_RS04150 (WP_114371142.1, 287 aa), DT065_RS07820 (WP_114372278.1, 372 aa), DT065_RS17330 (WP_114375516.1, 373 aa)
  oxaloacetate + acetyl-CoA + H2O = citrate + CoA + H(+)
- AcnA, Aconitase A (COG1048; EC 4.2.1.3): DT065_RS02670 (WP_114370624.1, 909 aa), DT065_RS13485 (WP_114374261.1, 648 aa)
  citrate = D-threo-isocitrate
- Icd, Isocitrate dehydrogenase (COG0538; EC 1.1.1.42): DT065_RS07815 (WP_114372276.1, 420 aa)
  D-threo-isocitrate + NADP(+) = 2-oxoglutarate + CO2 + NADPH
- LeuB, Isocitrate dehydrogenase (COG0473; EC 1.1.1.42): DT065_RS07075 (WP_114372033.1, 358 aa), DT065_RS17110 (WP_114376403.1, 360 aa), DT065_RS17210 (WP_114375475.1, 368 aa)
  D-threo-isocitrate + NADP(+) = 2-oxoglutarate + CO2 + NADPH
- SucA, 2-oxoglutarate dehydrogenase complex, dehydrogenase (E1) component (COG0567; EC 1.2.4.2): DT065_RS02245 (WP_114370480.1, 944 aa)
  N(6)-[(R)-lipoyl]-L-lysyl-[protein] + 2-oxoglutarate + H(+) = N(6)-[(R)-S(8)-succinyldihydrolipoyl]-L-lysyl-[protein] + CO2
- SucD, Succinyl-CoA synthetase, alpha subunit (COG0074; EC 6.2.1.5): DT065_RS03330 (WP_114370873.1, 304 aa)
  succinate + ATP + CoA = succinyl-CoA + ADP + phosphate
- SucC, Succinyl-CoA synthetase, beta subunit (COG0045; EC 6.2.1.5): DT065_RS03335 (WP_114370875.1, 386 aa)
  succinate + ATP + CoA = succinyl-CoA + ADP + phosphate
- SdhA, Succinate dehydrogenase, flavoprotein subunit (COG1053; EC 1.3.5.1): DT065_RS06520 (WP_114371837.1, 500 aa), DT065_RS07175 (WP_114372065.1, 593 aa)
  a quinone + succinate = fumarate + a quinol
- SdhB/FrdB, Succinate dehydrogenase, Fe-S protein subunit (COG0479; EC 1.3.5.1): DT065_RS07170 (WP_114372063.1, 252 aa), DT065_RS10055 (WP_114373013.1, 103 aa)
  a quinone + succinate = fumarate + a quinol
- TtdA, Fumarate hydratase class I, N-terminal domain (COG1951; EC 4.2.1.2): DT065_RS03720 (WP_114370997.1, 280 aa)
  (S)-malate = fumarate + H2O
- FumA, Fumarate hydratase class I, C-terminal domain (COG1838; EC 4.2.1.2): DT065_RS03715 (WP_114370995.1, 186 aa)
  (S)-malate = fumarate + H2O
- FumC, Fumarase hydratase, class II (COG0114; EC 4.2.1.2): DT065_RS06095 (WP_114371686.1, 462 aa)
  (S)-malate = fumarate + H2O
- Mdh, Malate dehydrogenase (COG0039; EC 1.1.1.37): DT065_RS07810 (WP_114372274.1, 312 aa)
  (S)-malate + NAD(+) = oxaloacetate + NADH + H(+)
- AllD, Malate dehydrogenase (COG2055; EC 1.1.1.37): DT065_RS17135 (WP_227002653.1, 352 aa)
  (S)-malate + NAD(+) = oxaloacetate + NADH + H(+)
Not found in this genome: AcnB (COG1049), IcdM (COG2838)

Pathway or system: TCA cycle.
